Organism: Lactuca sativa
Source: MapMan bin assignment (PLAZA 5.0)

Double-strand break kinase (1):
Lsat_1_v5_gn_1_27061

Regulator (3):
Lsat_1_v5_gn_0_32180, Lsat_1_v5_gn_2_91301, Lsat_1_v5_gn_3_57981

Checkpoint activation (8):
Lsat_1_v5_gn_3_19041, Lsat_1_v5_gn_1_9620, Lsat_1_v5_gn_1_6740, Lsat_1_v5_gn_3_6601, Lsat_1_v5_gn_6_17700, Lsat_1_v5_gn_3_72080, Lsat_1_v5_gn_4_87520, Lsat_1_v5_gn_9_124801

MapMan bin: DNA damage response > DNA damage sensing and signalling
Identifier: 14.1
Parent bin: DNA damage response
Child terms with annotated genes: DNA damage response > DNA damage sensing and signalling > DNA double-strand break response kinase (ATM) (1); DNA damage response > DNA damage sensing and signalling > DNA damage response regulator (SOG1) (3); DNA damage response > DNA damage sensing and signalling > DNA damage checkpoint activation (8)
